Organism: Neodiprion lecontei. Proteins placed by automatic annotation (unreviewed entries).

Sub-pathway: pyridoxine 5'-phosphate from D-erythrose 4-phosphate
Step 3 of 5: phosphoserine transaminase (EC 2.6.1.52). Genes: LOC107222756 (A0A6J0BTZ2)
  O-phospho-L-serine + 2-oxoglutarate = 3-phosphooxypyruvate + L-glutamate [RHEA:14329]

Pathway: pyridoxine 5'-phosphate biosynthesis (cofactor biosynthesis) in Neodiprion lecontei.
